Organism: Capsicum annuum
Source: MapMan bin assignment (PLAZA 5.0)

Genes assigned to this bin (1):
- CAN.G1465.15

MapMan bin: Protein translocation > peroxisome > importomer translocation system > receptor monoubiquitination system > ubiquitin ligase component Pex12
Identifier: 23.4.1.3.2
Parent bin: Protein translocation > peroxisome > importomer translocation system > receptor monoubiquitination system
